# Peptidoglycan biosynthesis - Erwinia tasmaniensis
KEGG pathway eta00550
Organism: Erwinia tasmaniensis (Prokaryotes > Bacteria > Enterobacteria > Erwinia)
Projected from a reference pathway through KEGG orthologs, so not all of it need apply to this organism.
Class: Metabolism > Glycan biosynthesis and metabolism

Peptidoglycan is a macromolecule made of long aminosugar strands cross-linked by short peptides. It forms the cell wall in bacteria surrounding the cytoplasmic membrane. The glycan strands are typically comprised of repeating N-acetylglucosamine (GlcNAc) and N-acetylmuramic acid (MurNAc) disaccharides. Each MurNAc is linked to a peptide of three to five amino acid residues. Disaccharide subunits are first assembled on the cytoplasmic side of the bacterial membrane on a polyisoprenoid anchor (lipid I and II). Polymerization of disaccharide subunits by transglycosylases and cross-linking of glycan strands by transpeptidases occur on the other side of the membrane. Bacterial cell wall biosynthesis inhibitors form a major class of antibiotics.

Reactions:
- UDP-N-acetyl-alpha-D-glucosamine => UDP-N-acetyl-3-(1-carboxyvinyl)-D-glucosamine. Phosphoenolpyruvate + UDP-N-acetyl-alpha-D-glucosamine <=> UDP-N-acetyl-3-(1-carboxyvinyl)-D-glucosamine + Orthophosphate (R00660, EC 2.5.1.7). Catalysed by UDP-N-acetylglucosamine 1-carboxyvinyltransferase: murA (ETA_03280).
- UDP-N-acetyl-3-(1-carboxyvinyl)-D-glucosamine => UDP-N-acetylmuramate. UDP-N-acetylmuramate + NAD+ <=> UDP-N-acetyl-3-(1-carboxyvinyl)-D-glucosamine + NADH + H+ (R03191, EC 1.3.1.98). Catalysed by UDP-N-acetylmuramate dehydrogenase: murB (ETA_01450).
- UDP-N-acetylmuramate => UDP-N-acetylmuramoyl-L-alanine. ATP + UDP-N-acetylmuramate + L-Alanine <=> ADP + Orthophosphate + UDP-N-acetylmuramoyl-L-alanine (R03193, EC 6.3.2.8). Catalysed by UDP-N-acetylmuramate--alanine ligase: murC (ETA_07560).
- UDP-N-acetylmuramoyl-L-alanine => UDP-N-acetylmuramoyl-L-alanyl-D-glutamate. ATP + UDP-N-acetylmuramoyl-L-alanine + D-Glutamate <=> ADP + Orthophosphate + UDP-N-acetylmuramoyl-L-alanyl-D-glutamate (R02783, EC 6.3.2.9). Catalysed by UDP-N-acetylmuramoylalanine--D-glutamate ligase: murD (ETA_07530).
- UDP-N-acetylmuramoyl-L-alanyl-gamma-D-glutamyl-L-lysine + D-Alanyl-D-alanine => UDPMurNAc(oyl-L-Ala-D-gamma-Glu-L-Lys-D-Ala-D-Ala). ATP + UDP-N-acetylmuramoyl-L-alanyl-gamma-D-glutamyl-L-lysine + D-Alanyl-D-alanine <=> ADP + Orthophosphate + UDPMurNAc(oyl-L-Ala-D-gamma-Glu-L-Lys-D-Ala-D-Ala) (R04573, EC 6.3.2.10). Catalysed by UDP-N-acetylmuramoyl-tripeptide--D-alanyl-D-alanine ligase: murF (ETA_07510).
- UDPMurNAc(oyl-L-Ala-D-gamma-Glu-L-Lys-D-Ala-D-Ala) + di-trans,poly-cis-Undecaprenyl phosphate => MurAc(oyl-L-Ala-D-gamma-Glu-L-Lys-D-Ala-D-Ala)-diphospho-undecaprenol. UDPMurNAc(oyl-L-Ala-D-gamma-Glu-L-Lys-D-Ala-D-Ala) + di-trans,poly-cis-Undecaprenyl phosphate <=> UMP + MurAc(oyl-L-Ala-D-gamma-Glu-L-Lys-D-Ala-D-Ala)-diphospho-undecaprenol (R05629, EC 2.7.8.13). Catalysed by phospho-N-acetylmuramoyl-pentapeptide-transferase: mraY (ETA_07520).
- MurAc(oyl-L-Ala-D-gamma-Glu-L-Lys-D-Ala-D-Ala)-diphospho-undecaprenol => Undecaprenyl-diphospho-N-acetylmuramoyl-(N-acetylglucosamine)-L-alanyl-gamma-D-glutamyl-L-lysyl-D-alanyl-D-alanine. MurAc(oyl-L-Ala-D-gamma-Glu-L-Lys-D-Ala-D-Ala)-diphospho-undecaprenol + UDP-N-acetyl-alpha-D-glucosamine <=> Undecaprenyl-diphospho-N-acetylmuramoyl-(N-acetylglucosamine)-L-alanyl-gamma-D-glutamyl-L-lysyl-D-alanyl-D-alanine + UDP (R05662, EC 2.4.1.227). Catalysed by UDP-N-acetylglucosamine--N-acetylmuramyl-(pentapeptide) pyrophosphoryl-undecaprenol N-acetylglucosamine transferase: murG (ETA_07550).
- UDP-N-acetylmuramoyl-L-alanyl-D-glutamate => UDP-N-acetylmuramoyl-L-alanyl-gamma-D-glutamyl-meso-2,6-diaminopimelate. ATP + UDP-N-acetylmuramoyl-L-alanyl-D-glutamate + meso-2,6-Diaminoheptanedioate <=> ADP + Orthophosphate + UDP-N-acetylmuramoyl-L-alanyl-gamma-D-glutamyl-meso-2,6-diaminopimelate (R02788, EC 6.3.2.13). Catalysed by UDP-N-acetylmuramoyl-L-alanyl-D-glutamate--2,6-diaminopimelate ligase: murE (ETA_07500).
- UDP-N-acetylmuramoyl-L-alanyl-gamma-D-glutamyl-meso-2,6-diaminopimelate + D-Alanyl-D-alanine => UDP-N-acetylmuramoyl-L-alanyl-D-glutamyl-6-carboxy-L-lysyl-D-alanyl-D-alanine. ATP + UDP-N-acetylmuramoyl-L-alanyl-gamma-D-glutamyl-meso-2,6-diaminopimelate + D-Alanyl-D-alanine <=> ADP + Orthophosphate + UDP-N-acetylmuramoyl-L-alanyl-D-glutamyl-6-carboxy-L-lysyl-D-alanyl-D-alanine (R04617, EC 6.3.2.10). Catalysed by UDP-N-acetylmuramoyl-tripeptide--D-alanyl-D-alanine ligase: murF.
- UDP-N-acetylmuramoyl-L-alanyl-D-glutamyl-6-carboxy-L-lysyl-D-alanyl-D-alanine + di-trans,poly-cis-Undecaprenyl phosphate => Undecaprenyl-diphospho-N-acetylmuramoyl-L-alanyl-D-glutamyl-meso-2,6-diaminopimeloyl-D-alanyl-D-alanine. UDP-N-acetylmuramoyl-L-alanyl-D-glutamyl-6-carboxy-L-lysyl-D-alanyl-D-alanine + di-trans,poly-cis-Undecaprenyl phosphate <=> UMP + Undecaprenyl-diphospho-N-acetylmuramoyl-L-alanyl-D-glutamyl-meso-2,6-diaminopimeloyl-D-alanyl-D-alanine (R05630, EC 2.7.8.13). Catalysed by phospho-N-acetylmuramoyl-pentapeptide-transferase: mraY.
- Undecaprenyl-diphospho-N-acetylmuramoyl-L-alanyl-D-glutamyl-meso-2,6-diaminopimeloyl-D-alanyl-D-alanine => Undecaprenyl-diphospho-N-acetylmuramoyl-(N-acetylglucosamine)-L-alanyl-D-glutamyl-meso-2,6-diaminopimeloyl-D-alanyl-D-alanine. Undecaprenyl-diphospho-N-acetylmuramoyl-L-alanyl-D-glutamyl-meso-2,6-diaminopimeloyl-D-alanyl-D-alanine + UDP-N-acetyl-alpha-D-glucosamine <=> Undecaprenyl-diphospho-N-acetylmuramoyl-(N-acetylglucosamine)-L-alanyl-D-glutamyl-meso-2,6-diaminopimeloyl-D-alanyl-D-alanine + UDP (R05032, EC 2.4.1.227). Catalysed by UDP-N-acetylglucosamine--N-acetylmuramyl-(pentapeptide) pyrophosphoryl-undecaprenol N-acetylglucosamine transferase: murG.
- UDP-N-acetyl-3-(1-carboxyvinyl)-D-glucosamine => UDP-N-acetylmuramate. UDP-N-acetylmuramate + NADP+ <=> UDP-N-acetyl-3-(1-carboxyvinyl)-D-glucosamine + NADPH + H+ (R03192, EC 1.3.1.98). Catalysed by UDP-N-acetylmuramate dehydrogenase: murB.
- D-Alanine <=> D-Alanyl-D-alanine. ATP + 2 D-Alanine <=> ADP + Orthophosphate + D-Alanyl-D-alanine (R01150, EC 6.3.2.4). Catalysed by D-alanine-D-alanine ligase: ddl (ETA_07570).
- trans,trans-Farnesyl diphosphate => di-trans,poly-cis-Undecaprenyl diphosphate. trans,trans-Farnesyl diphosphate + 8 Isopentenyl diphosphate <=> di-trans,poly-cis-Undecaprenyl diphosphate + 8 Diphosphate (R06447, EC 2.5.1.31). Catalysed by undecaprenyl diphosphate synthase: uppS (ETA_08950).
- di-trans,poly-cis-Undecaprenyl diphosphate => di-trans,poly-cis-Undecaprenyl phosphate. di-trans,poly-cis-Undecaprenyl diphosphate + H2O <=> di-trans,poly-cis-Undecaprenyl phosphate + Orthophosphate (R05627, EC 3.6.1.27). Catalysed by undecaprenyl-diphosphatase: uppP (ETA_04210); undecaprenyl-diphosphatase: ybjG (ETA_21840).

Other genes on the map:
- mtgA (ETA_03100): Monofunctional biosynthetic peptidoglycan transglycosylase [K03814; EC 2.4.99.28]
- mrcA (ETA_32120): Penicillin-binding protein 1A [K05366; EC 2.4.99.28, 3.4.16.4]
- mrcB (ETA_08640): Penicillin-binding protein 1B [K05365; EC 2.4.99.28, 3.4.16.4]
- ftsW (ETA_07540): Cell division protein FtsW [K03588; EC 2.4.99.28]
- mrdB (ETA_23540): Strongly similar to rod shape-determining protein RodA [K05837; EC 2.4.99.28]
- mrdA (ETA_23530): Penicillin-binding protein 2 [K05515; EC 3.4.16.4]
- ftsI (ETA_07490): Peptidoglycan synthetase [K03587; EC 3.4.16.4]
- ETA_27750: Peptidoglycan synthetase [K03587; EC 3.4.16.4]
- dacD (ETA_13630): Penicillin-binding protein 6B precursor (D-alanyl-D-alanine carboxypeptidase) [K07258; EC 3.4.16.4]
- dacC (ETA_21860): D-alanyl-D-alanine carboxypeptidase [K07258; EC 3.4.16.4]
- dacA (ETA_23560): Penicillin-binding protein 5 [K07258; EC 3.4.16.4]
- ETA_03370: Penicillin-binding protein 4 precursor [K07259; EC 3.4.16.4, 3.4.21.-]
